# CX3CR1
Organism: Callithrix jacchus

Ligands in cell-cell communication lists:
1. CX3CL1: listed by ConnectomeDB2025; inferred from the human pair; PMID 11432858, 14607932, 23125415, 9390561, 9931005